One subsystem of EMBL GEMs Lactobacillus equigenerosi DSM 18793 JCM 14505, a genome-scale metabolic model of Lactobacillus equigenerosi DSM 18793 JCM 14505: 7 reactions and 4 genes.
The model file names no subsystems; reactions are grouped by the subsystem or pathway that their identifiers have in BiGG, VMH, KEGG or MetaCyc, so a group may be only a fragment of its pathway.

reaction | equation | compartment | EC | gene rule | PMID
4-aminobutyrate transaminase | 4-Aminobutanoate + 2-Oxoglutarate → L-Glutamate + Succinic semialdehyde | cytosol | 2.6.1.19 | WP_054653430.1 | -
Carbamoyl-phosphate synthase (glutamine-hydrolysing) | 2 ATP + L-Glutamine + H2O + Bicarbonate → 2 ADP + Carbamoyl phosphate + L-Glutamate + 2 H+ + Phosphate | cytosol | 6.3.5.5 | WP_054652817.1 or (WP_054652812.1 and WP_054652838.1) | -
Ornithine carbamoyltransferase | Carbamoyl phosphate + Ornithine ⇌ L-Citrulline + H+ + Phosphate | cytosol | 2.1.3.3 | - | -
5-methylthioribose kinase | 5-Methylthio-D-ribose + ATP → ADP + H+ + 5-Methylthio-5-deoxy-D-ribose 1-phosphate | cytosol | 2.7.1.100 | - | -
5-methylthioribose-1-phosphate isomerase | 5-Methylthio-5-deoxy-D-ribose 1-phosphate ⇌ 5-Methylthio-5-deoxy-D-ribulose 1-phosphate | cytosol | 5.3.1.23 | - | -
5-Methylthio-5-deoxy-D-ribulose 1-phosphate dehydratase | 5-Methylthio-5-deoxy-D-ribulose 1-phosphate → H2O + 2,3-diketo-5-methylthio-1-phosphopentane | cytosol | 4.2.1.109 | - | -
2,3-diketo-5-methylthio-1-phosphopentane degradation reaction | H2O + O2 + 2,3-diketo-5-methylthio-1-phosphopentane → Formate + 2 H+ + Phosphate + 2-keto-4-methylthiobutyrate | cytosol | - | - | -

Genes: WP_054653430.1, WP_054652817.1, WP_054652812.1, WP_054652838.1

Subsystem: Arginine and proline metabolism